CTP biosynthesis via de novo pathway in Kushneria sinocarnis

Class: Pyrimidine metabolism. Proteins placed by automatic annotation (unreviewed entries).

Sub-pathway: UDP from UMP (UMPK route)
Step 1 of 1: UMP kinase (EC 2.7.4.22). Genes: pyrH (C7446_1652, A0A420WXH6)
  UMP + ATP = UDP + ADP [RHEA:24400]

Sub-pathway: CTP from UDP
Step 2 of 2: CTP synthase (glutamine hydrolyzing) (EC 6.3.4.2). Genes: pyrG (C7446_0768, A0A420WZT6)
  UTP + L-glutamine + ATP + H2O = CTP + L-glutamate + ADP + phosphate + 2 H(+) [RHEA:26426]
  L-glutamine + H2O = L-glutamate + NH4(+) [RHEA:15889]
  UTP + NH4(+) + ATP = CTP + ADP + phosphate + 2 H(+) [RHEA:16597]
